DNA replication in Salinicoccus hispanicus

Class: Genetic information processing. Proteins placed by automatic annotation (unreviewed entries).

Member: ribonucleoside-diphosphate reductase (EC 1.17.4.1). Genes: nrdF (GQ671_05440, A0A6N8TY81), nrdE (GQ671_05435, A0A6N8U537)
  a 2'-deoxyribonucleoside 5'-diphosphate + [thioredoxin]-disulfide + H2O = a ribonucleoside 5'-diphosphate + [thioredoxin]-dithiol [RHEA:23252]
